One subsystem of Gut microbiome atlas model msp_1204, a genome-scale metabolic model of [Bacilli] bacterium Phil2 (metagenomic species pangenome msp_1204): 6 reactions.
The model file names no subsystems; reactions are grouped by the subsystem or pathway that their identifiers have in BiGG, VMH, KEGG or MetaCyc, so a group may be only a fragment of its pathway.

- H2O + Phosphoenolpyruvate + D-Arabinose5-phosphate → Phosphate + H+ + 3-Deoxy-D-manno-octulosonate8-phosphate in the cytosol. 2-Dehydro-3-deoxy-D-octonate-8-phosphate (EC 2.5.1.55, 4.1.2.16), no gene assigned.
- H2O + 3-Deoxy-D-manno-octulosonate8-phosphate → Phosphate + H+ + KDO in the cytosol. 3-Deoxy-D-manno-octulosonate-8-phosphate 8-phosphohydrolase (EC 3.1.3.45), no gene assigned.
- CTP + KDO → PPi + CMP-KDO in the cytosol. CTP:3-deoxy-D-manno-octulosonate cytidylyltransferase (EC 2.7.7.38), no gene assigned.
- UDP-3-O-(beta-hydroxymyristoyl)-D-glucosamine + HMA → H+ + UDP-2,3-bis(3-hydroxytetradecanoyl)glucosamine + ACP in the cytosol. UDP-3-O-(3-hydroxymyristoyl)glucosamine acyltransferase (EC 2.3.1.-), no gene assigned.
- UDP-N-acetylglucosamine + HMA → UDP-3-O-(beta-hydroxymyristoyl)-N-acetylglucosamine + ACP in the cytosol. (R)-3-Hydroxytetradecanoly-[acyl-carrier-protein]:UDP-N-acetyl- (EC 2.3.1.129), no gene assigned.
- kdo2-lipid iva + Dodecanoyl-ACP → Lauroyl-KDO2-lipid IV(A) + ACP in the cytosol. Endotoxin Synthesis (lauroyl transferase) (EC 2.3.1.-), no gene assigned.

Subsystem: Lipopolysaccharide biosynthesis